Purine nucleoside salvage in Stratiformator vulcanicus

Class: Purine metabolism. Proteins placed by automatic annotation (unreviewed entries).

Other members. Genes: punA (Pan189_19220, A0A517R0W4)
